Folate biosynthesis in Kribbella flavida DSM 17836

Genome GCF_000024345.1 (Actinomycetota); 8 of 9 orthologous groups present.

- FolE, GTP cyclohydrolase I (COG0302; EC 3.5.4.16): KFLA_RS13085 (WP_012920270.1, 208 aa), KFLA_RS32125 (WP_041290709.1, 190 aa)
- FolE2, GTP cyclohydrolase II (COG1469; EC 3.5.4.16): KFLA_RS36430 (WP_148256542.1, 256 aa)
- NIF3, GTP cyclohydrolase II (COG0327; EC 3.5.4.16): KFLA_RS12825 (WP_012920217.1, 377 aa)
- FolB, Dihydroneopterin aldolase (COG1539; EC 4.1.2.25): KFLA_RS32105 (WP_012924012.1, 129 aa)
- FolK, 7,8-dihydro-6-hydroxymethylpterin-pyrophosphokinase (COG0801; EC 2.7.6.3): KFLA_RS32100 (WP_012924011.1, 188 aa)
- FolP, Dihydropteroate synthase (COG0294; EC 2.5.1.15): KFLA_RS25645 (WP_012922741.1, 291 aa), KFLA_RS32115 (WP_041289577.1, 265 aa)
- FolC, Folylpolyglutamate synthase/Dihydrofolate synthase (COG0285; EC 6.3.2.12;EC 6.3.2.17): KFLA_RS11325 (WP_012919923.1, 453 aa)
- FolA, Dihydrofolate reductase (COG0262; EC 1.5.1.3): KFLA_RS01125 (WP_012917910.1, 187 aa), KFLA_RS04380 (WP_012918550.1, 189 aa), KFLA_RS05300 (WP_012918737.1, 193 aa), KFLA_RS05470 (WP_012918770.1, 205 aa), KFLA_RS05635 (WP_012918803.1, 199 aa), KFLA_RS05930 (WP_012918861.1, 209 aa), KFLA_RS07260 (WP_012919128.1, 193 aa), KFLA_RS07540 (WP_012919183.1, 187 aa), KFLA_RS10625 (WP_012919790.1, 185 aa), KFLA_RS12485 (WP_012920153.1, 188 aa), KFLA_RS13715 (WP_012920392.1, 180 aa), KFLA_RS15010 (WP_012920651.1, 201 aa), KFLA_RS15655 (WP_012920779.1, 218 aa), KFLA_RS19540 (WP_012921540.1, 190 aa), KFLA_RS22340 (WP_237706566.1, 134 aa), KFLA_RS22890 (WP_012922195.1, 179 aa), KFLA_RS25390 (WP_012922691.1, 194 aa), KFLA_RS29600 (WP_012923521.1, 201 aa), KFLA_RS29620 (WP_012923525.1, 153 aa), KFLA_RS30480 (WP_012923697.1, 179 aa), KFLA_RS31625 (WP_012923920.1, 174 aa), KFLA_RS31910 (WP_012923973.1, 186 aa), KFLA_RS32225 (WP_012924036.1, 194 aa)
Not found in this genome: PhoA (COG1785)
